S-adenosylmethioninamine biosynthesis in Penicillium arizonense

Class: Amine and polyamine biosynthesis. Proteins placed by automatic annotation (unreviewed entries).

Other members. Genes: PENARI_c002G02558 (A0A1F5LUU0)
